Pathway: Base excision repair - Paraburkholderia phenoliruptrix
KEGG pathway bpx03410
Organism: Paraburkholderia phenoliruptrix (Prokaryotes > Bacteria > Betaproteobacteria > Paraburkholderia)
Projected from a reference pathway through KEGG orthologs, so not all of it need apply to this organism.
Class: Genetic Information Processing > Replication and repair

[Genes]
BUPH_05242: endonuclease III [K10773; EC 3.2.2.-, 4.2.99.18]
BUPH_06235: uracil-DNA glucosyllase [K03648; EC 3.2.2.27]
BUPH_04203: A/G-specific adenine glucosyllase [K03575; EC 3.2.2.31]
BUPH_06078: DNA-3-methyladenine glucosyllase [K03652; EC 3.2.2.21]
BUPH_04202: formamidopyrimidine-DNA glucosyllase [K10563; EC 3.2.2.23, 4.2.99.18]
BUPH_03896: DNA-3-methyladenine glucosyllase II [K01247; EC 3.2.2.21]
BUPH_02796: DNA-3-methyladenine glucosyllase II [K01247; EC 3.2.2.21]
BUPH_03780: DNA-3-methyladenine glucosyllase I [K01246; EC 3.2.2.20]
BUPH_00101: TDG/mug DNA glucosyllase family protein [K03649; EC 3.2.2.28]
BUPH_00190: DNA polymerase bacteriophage-type [K21929; EC 3.2.2.27]
BUPH_02761: DNA polymerase bacteriophage-type [K21929; EC 3.2.2.27]
BUPH_01960: DNA polymerase bacteriophage-type [K21929; EC 3.2.2.27]
BUPH_05874: DNA polymerase bacteriophage-type [K21929; EC 3.2.2.27]
BUPH_02892: exodeoxyribonuclease III [K01142; EC 3.1.11.2]
BUPH_03978: exodeoxyribonuclease III [K01142; EC 3.1.11.2]
BUPH_05867: exodeoxyribonuclease III [K01142; EC 3.1.11.2]
BUPH_01512: DNA polymerase I [K02335; EC 2.7.7.7]
BUPH_02858: single-stranded-DNA-specific exonuclease [K07462; EC 3.1.-.-]
BUPH_02741: DNA ligase (NAD+) [K01972; EC 6.5.1.2]
